Cysteine and methionine metabolism in Holdemania filiformis (metagenomic species pangenome msp_1556)
Subsystem of Gut microbiome atlas model msp_1556, a genome-scale metabolic model of Holdemania filiformis (metagenomic species pangenome msp_1556). It holds 13 reactions.
The model file names no subsystems; reactions are grouped by the subsystem or pathway that their identifiers have in BiGG, VMH, KEGG or MetaCyc, so a group may be only a fragment of its pathway.

reaction | equation | compartment | EC | gene rule | PMID
S-Adenosyl-L-homocysteine homocysteinylribohydrolase | H2O + S-Adenosyl-homocysteine ⇌ Adenine + S-Ribosylhomocysteine | cytosol | 3.2.2.9 | - | -
5'-Methylthioadenosine:orthophosphate | Phosphate + H+ + 5-Methylthioadenosine ⇌ Adenine + methylthioribose-1-phosphate | cytosol | 2.4.2.28 | - | -
serine O-acetyltransferase | Acetyl-CoA + L-Serine → CoA + O-Acetyl-L-serine | cytosol | 2.3.1.30 | - | -
L-Cysteine L-homocysteine-lyase (deaminating) | H2O + L-Cysteine → NH3 + Pyruvate + H2S | cytosol | 4.1.99.1, 4.4.1.1, 4.4.1.8 | - | -
L-Cystine Lysteine-lyase (deaminating) | H2O + L-Cystine ⇌ NH3 + Pyruvate + Thiocysteine | cytosol | 4.4.1.1, 4.4.1.8 | - | -
3-sulfolactate bisulfite-lyase | 3-Sulfolactate ⇌ Pyruvate + Sulfite | cytosol | 4.4.1.24 | - | -
L-Cysteine:oxygen oxidoreductase | O2 + L-Cysteine → H+ + 3-Sulfinoalanine | cytosol | 1.13.11.20 | - | -
ATP:L-methione S-adenosyltransferase | H2O + ATP + L-Methionine ⇌ Phosphate + PPi + S-Adenosyl-L-methionine | cytosol | 2.5.1.6 | - | -
L-Cysteine:2-oxoglutarate aminotransferase | 2-Oxoglutarate + L-Cysteine ⇌ L-Glutamate + Mercaptopyruvate | cytosol | 2.6.1.3, 2.6.1.1 | - | -
L-Cysteate:2-oxoglutarate aminotransferase | 2-Oxoglutarate + L-Cysteate ⇌ L-Glutamate + 3-Sulfopyruvate | cytosol | 2.6.1.1 | - | -
3-Sulfino-L-alanine:2-oxoglutarate aminotransferase | L-Glutamate + 3-Sulfinopyruvate → 2-Oxoglutarate + 3-Sulfinoalanine | cytosol | 2.6.1.1 | - | -
2-keto-4-methylthiobutyrate transamination | L-Glutamate + 4-methylthio 2-oxobutyrate ⇌ 2-Oxoglutarate + L-Methionine | cytosol | 2.6.1.5, 2.6.1.57 | - | -
3-Mercaptolactate:NAD+ oxidoreductase | NADH + H+ + Mercaptopyruvate → NAD + 3-Mercaptolactate | cytosol | 1.1.1.27 | - | -